# Aminoacyl-tRNA biosynthesis - Bacterioplanes sanyensis
KEGG pathway bsan00970
Organism: Bacterioplanes sanyensis (Prokaryotes > Bacteria > other Gammaproteobacteria > Bacterioplanes)
Projected from a reference pathway through KEGG orthologs, so not all of it need apply to this organism.
Class: Genetic Information Processing > Translation

## Reactions
- L-Tyrosine => L-Tyrosyl-tRNA(Tyr). ATP + L-Tyrosine + tRNA(Tyr) <=> AMP + Diphosphate + L-Tyrosyl-tRNA(Tyr) (R02918, EC 6.1.1.1). Catalysed by tyrosyl-tRNA synthetase: CHH28_05845.
- L-Alanine => L-Alanyl-tRNA. ATP + L-Alanine + tRNA(Ala) <=> AMP + Diphosphate + L-Alanyl-tRNA (R03038, EC 6.1.1.7). Catalysed by alanyl-tRNA synthetase: CHH28_08840.
- L-Arginine => L-Arginyl-tRNA(Arg). ATP + L-Arginine + tRNA(Arg) <=> AMP + Diphosphate + L-Arginyl-tRNA(Arg) (R03646, EC 6.1.1.19). Catalysed by arginyl-tRNA synthetase: CHH28_05930.
- L-Asparaginyl-tRNA(Asn) => L-Aspartyl-tRNA(Asn). L-Asparaginyl-tRNA(Asn) + L-Glutamate + Orthophosphate + ADP <=> L-Aspartyl-tRNA(Asn) + L-Glutamine + ATP + H2O (R04212, EC 6.3.5.6). Catalysed by aspartyl-tRNA(Asn)/glutamyl-tRNA(Gln) amidotransferase subunit A: CHH28_08560; aspartyl-tRNA(Asn)/glutamyl-tRNA(Gln) amidotransferase subunit B: CHH28_08555; aspartyl-tRNA(Asn)/glutamyl-tRNA(Gln) amidotransferase subunit C: CHH28_08565.
- L-Cysteine => L-Cysteinyl-tRNA(Cys). ATP + L-Cysteine + tRNA(Cys) <=> AMP + Diphosphate + L-Cysteinyl-tRNA(Cys) (R03650, EC 6.1.1.16). Catalysed by cysteinyl-tRNA synthetase: CHH28_15410.
- L-Glutamine => Glutaminyl-tRNA. ATP + L-Glutamine + tRNA(Gln) <=> AMP + Diphosphate + Glutaminyl-tRNA (R03652, EC 6.1.1.18). Catalysed by glutaminyl-tRNA synthetase: CHH28_15415.
- Glutaminyl-tRNA => L-Glutamyl-tRNA(Gln). Glutaminyl-tRNA + L-Glutamate + Orthophosphate + ADP <=> L-Glutamyl-tRNA(Gln) + L-Glutamine + ATP + H2O (R03905, EC 6.3.5.7). Catalysed by aspartyl-tRNA(Asn)/glutamyl-tRNA(Gln) amidotransferase subunit A: CHH28_08560; aspartyl-tRNA(Asn)/glutamyl-tRNA(Gln) amidotransferase subunit B: CHH28_08555; aspartyl-tRNA(Asn)/glutamyl-tRNA(Gln) amidotransferase subunit C: CHH28_08565.
- Glycine => Glycyl-tRNA(Gly). ATP + Glycine + tRNA(Gly) <=> AMP + Diphosphate + Glycyl-tRNA(Gly) (R03654, EC 6.1.1.14). Catalysed by glycyl-tRNA synthetase alpha chain: glyQ (CHH28_04480); glycyl-tRNA synthetase beta chain: CHH28_04475.
- L-Histidine => L-Histidyl-tRNA(His). ATP + L-Histidine + tRNA(His) <=> AMP + Diphosphate + L-Histidyl-tRNA(His) (R03655, EC 6.1.1.21). Catalysed by histidyl-tRNA synthetase: CHH28_11305.
- L-Isoleucine => L-Isoleucyl-tRNA(Ile). ATP + L-Isoleucine + tRNA(Ile) <=> AMP + Diphosphate + L-Isoleucyl-tRNA(Ile) (R03656, EC 6.1.1.5). Catalysed by isoleucyl-tRNA synthetase: CHH28_09570.
- L-Leucine => L-Leucyl-tRNA. ATP + L-Leucine + tRNA(Leu) <=> AMP + Diphosphate + L-Leucyl-tRNA (R03657, EC 6.1.1.4). Catalysed by leucyl-tRNA synthetase: CHH28_08120.
- L-Lysine => L-Lysyl-tRNA. ATP + L-Lysine + tRNA(Lys) <=> AMP + Diphosphate + L-Lysyl-tRNA (R03658, EC 6.1.1.6). Catalysed by lysyl-tRNA synthetase, class II: lysS (CHH28_18890).
- L-Methionine => L-Methionyl-tRNA. ATP + L-Methionine + tRNA(Met) <=> AMP + Diphosphate + L-Methionyl-tRNA (R03659, EC 6.1.1.10). Catalysed by methionyl-tRNA synthetase: metG (CHH28_10405).
- L-Methionyl-tRNA + 10-Formyltetrahydrofolate <=> Tetrahydrofolate + N-Formylmethionyl-tRNA (R03940, EC 2.1.2.9). Catalysed by methionyl-tRNA formyltransferase: CHH28_04535.
- L-Phenylalanine => L-Phenylalanyl-tRNA(Phe). ATP + L-Phenylalanine + tRNA(Phe) <=> AMP + Diphosphate + L-Phenylalanyl-tRNA(Phe) (R03660, EC 6.1.1.20). Catalysed by phenylalanyl-tRNA synthetase alpha chain: CHH28_11910; phenylalanyl-tRNA synthetase beta chain: CHH28_11915.
- L-Proline => L-Prolyl-tRNA(Pro). ATP + L-Proline + tRNA(Pro) <=> AMP + Diphosphate + L-Prolyl-tRNA(Pro) (R03661, EC 6.1.1.15). Catalysed by prolyl-tRNA synthetase: CHH28_15230.
- L-Serine => L-Seryl-tRNA(Ser). ATP + L-Serine + tRNA(Ser) <=> AMP + Diphosphate + L-Seryl-tRNA(Ser) (R03662, EC 6.1.1.11). Catalysed by seryl-tRNA synthetase: CHH28_14330.
- L-Threonine => L-Threonyl-tRNA(Thr). ATP + L-Threonine + tRNA(Thr) <=> AMP + Diphosphate + L-Threonyl-tRNA(Thr) (R03663, EC 6.1.1.3). Catalysed by threonyl-tRNA synthetase: CHH28_11890.
- L-Tryptophan => L-Tryptophanyl-tRNA(Trp). ATP + L-Tryptophan + tRNA(Trp) <=> AMP + Diphosphate + L-Tryptophanyl-tRNA(Trp) (R03664, EC 6.1.1.2). Catalysed by tryptophanyl-tRNA synthetase: trpS (CHH28_17720).
- L-Valine => L-Valyl-tRNA(Val). ATP + L-Valine + tRNA(Val) <=> AMP + Diphosphate + L-Valyl-tRNA(Val) (R03665, EC 6.1.1.9). Catalysed by valyl-tRNA synthetase: CHH28_16205.
- L-Aspartate => L-Aspartyl-tRNA(Asp). tRNA(Asp) + L-Aspartate + ATP <=> L-Aspartyl-tRNA(Asp) + Diphosphate + AMP (R05577, EC 6.1.1.12). Catalysed by aspartyl-tRNA synthetase: CHH28_13145.
- L-Glutamate => L-Glutamyl-tRNA(Glu). tRNA(Glu) + L-Glutamate + ATP <=> L-Glutamyl-tRNA(Glu) + Diphosphate + AMP (R05578, EC 6.1.1.17). Catalysed by glutamyl-tRNA synthetase: CHH28_15605.
- L-Serine => L-Seryl-tRNA(Sec). ATP + L-Serine + tRNA(Sec) <=> AMP + Diphosphate + L-Seryl-tRNA(Sec) (R08218, EC 6.1.1.11). Catalysed by seryl-tRNA synthetase: CHH28_14330.

## Other genes on the map
- CHH28_05860: tRNA-Ala [K14218]
- CHH28_15600: tRNA-Ala [K14218]
- CHH28_02210: tRNA-Arg [K14219]
- CHH28_08860: tRNA-Arg [K14219]
- CHH28_08865: tRNA-Arg [K14219]
- CHH28_14015: tRNA-Arg [K14219]
- CHH28_19010: tRNA-Arg [K14219]
- CHH28_12680: tRNA-Asn [K14220]
- CHH28_17550: tRNA-Asn [K14220]
- CHH28_14050: tRNA-Asp [K14221]
- CHH28_18155: tRNA-Asp [K14221]
- CHH28_18165: tRNA-Asp [K14221]
- CHH28_18175: tRNA-Asp [K14221]
- CHH28_14400: tRNA-Cys [K14222]
- CHH28_00180: tRNA-Gln [K14223]
- CHH28_13255: tRNA-Glu [K14224]
- CHH28_13265: tRNA-Glu [K14224]
- CHH28_13275: tRNA-Glu [K14224]
- CHH28_15595: tRNA-Glu [K14224]
- CHH28_01805: tRNA-Gly [K14225]
- CHH28_13260: tRNA-Gly [K14225]
- CHH28_13270: tRNA-Gly [K14225]
- CHH28_13280: tRNA-Gly [K14225]
- CHH28_14395: tRNA-Gly [K14225]
- CHH28_14020: tRNA-His [K14226]
- CHH28_05855: tRNA-Ile [K14227]
- CHH28_00465: tRNA-Leu [K14228]
- CHH28_03435: tRNA-Leu [K14228]
- CHH28_12380: tRNA-Leu [K14228]
- CHH28_12385: tRNA-Leu [K14228]
- CHH28_12390: tRNA-Leu [K14228]
- CHH28_14405: tRNA-Leu [K14228]
- CHH28_12610: tRNA-Lys [K14229]
- CHH28_12615: tRNA-Lys [K14229]
- CHH28_01435: tRNA-Met [K14230]
- CHH28_11810: tRNA-Met [K14230]
- CHH28_11815: tRNA-Met [K14230]
- CHH28_17855: tRNA-Met [K14230]
- CHH28_01765: tRNA-Phe [K14231]
- CHH28_11930: tRNA-Pro [K14232]
- CHH28_12675: tRNA-Pro [K14232]
- CHH28_14010: tRNA-Pro [K14232]
- CHH28_08855: tRNA-Ser [K14233]
- CHH28_10915: tRNA-Ser [K14233]
- CHH28_13315: tRNA-Ser [K14233]
- CHH28_14365: tRNA-Ser [K14233]
- CHH28_01800: tRNA-Thr [K14234]
- CHH28_04700: tRNA-Thr [K14234]
- CHH28_05950: tRNA-Trp [K14235]
- CHH28_01810: tRNA-Tyr [K14236]
- CHH28_17470: tRNA-Val [K14237]
- CHH28_18150: tRNA-Val [K14237]
- CHH28_18160: tRNA-Val [K14237]
- CHH28_18170: tRNA-Val [K14237]
